Pentose phosphate pathway in Calocera viscosa TUFC12733

Class: Carbohydrate degradation. Proteins placed by automatic annotation (unreviewed entries).

Sub-pathway: D-ribose 5-phosphate from D-ribulose 5-phosphate (non-oxidative stage)
Step 1 of 1: ribose-5-phosphate isomerase (EC 5.3.1.6). Genes: CALVIDRAFT_388823 (A0A167GJL5)
  aldehydo-D-ribose 5-phosphate = D-ribulose 5-phosphate [RHEA:14657]

Sub-pathway: D-glyceraldehyde 3-phosphate and beta-D-fructose 6-phosphate from D-ribose 5-phosphate and D-xylulose 5-phosphate (non-oxidative stage)
Step 2 of 3: transaldolase (EC 2.2.1.2). Genes: CALVIDRAFT_563443 (A0A167MJX1)
  D-sedoheptulose 7-phosphate + D-glyceraldehyde 3-phosphate = D-erythrose 4-phosphate + beta-D-fructose 6-phosphate [RHEA:17053]

Sub-pathway: D-ribulose 5-phosphate from D-glucose 6-phosphate (oxidative stage)
Step 1 of 3: glucose-6-phosphate dehydrogenase (NADP(+)) (EC 1.1.1.49); glucose-6-phosphate dehydrogenase [NAD(P)(+)] (EC 1.1.1.363). Genes: CALVIDRAFT_538623 (A0A167KNP2)
  D-glucose 6-phosphate + NADP(+) = 6-phospho-D-glucono-1,5-lactone + NADPH + H(+) [RHEA:15841]
Step 2 of 3: 6-phosphogluconolactonase (EC 3.1.1.31). Genes: CALVIDRAFT_476950 (A0A167QAE5)
  6-phospho-D-glucono-1,5-lactone + H2O = 6-phospho-D-gluconate + H(+) [RHEA:12556]
Step 3 of 3: phosphogluconate dehydrogenase (NADP(+)-dependent, decarboxylating) (EC 1.1.1.44). Genes: CALVIDRAFT_510610 (A0A167QFB3)
  6-phospho-D-gluconate + NADP(+) = D-ribulose 5-phosphate + CO2 + NADPH [RHEA:10116]

Sub-pathway: D-xylulose 5-phosphate from D-ribulose 5-phosphate (non-oxidative stage)
Step 1 of 1: ribulose-phosphate 3-epimerase (EC 5.1.3.1). Genes: CALVIDRAFT_187384 (A0A167KUT6)
  D-ribulose 5-phosphate = D-xylulose 5-phosphate [RHEA:13677]

Not placed at a step:
Other members. Genes: CALVIDRAFT_548888 (A0A167PMJ2)
